Flp/Tad pili in Oleispira antarctica RB-8

Genome GCA_000967895.1 (Gammaproteobacteria); 1 of 12 orthologous groups present.

- TadD, Flp/Tad pilus assembly pilotin TadD, contains TPR repeats (COG5010): OLEAN_C04810 (CCK74657.1, 593 aa), OLEAN_C12060 (CCK75382.1, 710 aa)
Not found in this genome: CpaA (COG4960), CpaB (COG3745), CpaC (COG4964), CpaE (COG4963), CpaF (COG4962), Flp (COG3847), RcpB (COG6008), TadB (COG4965), TadC (COG2064), TadE (COG4961), TadF (COG6007)
